A KEGG organism pathway
Organism: Clostridium saccharoperbutylacetonicum (Prokaryotes > Bacteria > Clostridia > Clostridium)
Projected from a reference pathway through KEGG orthologs, so not all of it need apply to this organism.

## Reaction sequence 1
Step 1: L-Glutamine => Carbamoyl phosphate. 2 ATP + L-Glutamine + HCO3- + H2O <=> 2 ADP + Orthophosphate + L-Glutamate + Carbamoyl phosphate (R00575, EC 6.3.5.5). Catalysed by carbamoyl-phosphate synthase large subunit: carB (Cspa_c00420), Cspa_c45670; carbamoyl-phosphate synthase small subunit: carA (Cspa_c00410).
Step 2: Carbamoyl phosphate => N-Carbamoyl-L-aspartate. Carbamoyl phosphate + L-Aspartate <=> Orthophosphate + N-Carbamoyl-L-aspartate (R01397, EC 2.1.3.2). Catalysed by aspartate carbamoyltransferase catalytic subunit: pyrB (Cspa_c10860); aspartate carbamoyltransferase regulatory subunit: pyrI (Cspa_c10870).
Step 3: N-Carbamoyl-L-aspartate <=> (S)-Dihydroorotate. (S)-Dihydroorotate + H2O <=> N-Carbamoyl-L-aspartate (R01993, EC 3.5.2.3). Catalysed by dihydroorotase: pyrC (Cspa_c10880), Cspa_c49990.
Step 4: (S)-Dihydroorotate <=> Orotate. (S)-Dihydroorotate + NAD+ <=> Orotate + H+ + NADH (R01869, EC 1.3.1.14). Catalysed by dihydroorotate dehydrogenase electron transfer subunit: pyrK (Cspa_c10900); dihydroorotate dehydrogenase (NAD+) catalytic subunit: pyrD (Cspa_c10910).
Step 5: Orotate + 5-Phospho-alpha-D-ribose 1-diphosphate <=> Orotidine 5'-phosphate. Orotidine 5'-phosphate + Diphosphate <=> Orotate + 5-Phospho-alpha-D-ribose 1-diphosphate (R01870, EC 2.4.2.10). Catalysed by orotate phosphoribosyltransferase: pyrE (Cspa_c10920).
Step 6: Orotidine 5'-phosphate => UMP. Orotidine 5'-phosphate <=> UMP + CO2 (R00965, EC 4.1.1.23). Catalysed by orotidine-5'-phosphate decarboxylase: pyrF (Cspa_c10890).

## Reaction sequence 2
Step 1: UDP => dUDP. dUDP + Thioredoxin disulfide + H2O <=> Thioredoxin + UDP (R02018, EC 1.17.4.1). Catalysed by ribonucleoside-diphosphate reductase alpha chain: nrdA (Cspa_c02310); ribonucleoside-diphosphate reductase beta chain: nrdB (Cspa_c02320).
Step 2: dUDP <=> dUTP. ATP + dUDP <=> ADP + dUTP (R02331, EC 2.7.4.6). Catalysed by nucleoside-diphosphate kinase: ndk (Cspa_c44880).
Step 3: dUTP => dUMP. dUTP + H2O <=> dUMP + Diphosphate (R02100, EC 3.6.1.23). Catalysed by dUTP diphosphatase: Cspa_c50740.
Step 4: dUMP => dTMP. dUMP + 5,10-Methylenetetrahydrofolate <=> Dihydrofolate + dTMP (R02101, EC 2.1.1.45). Catalysed by thymidylate synthase: thyA (Cspa_c56240).
Step 5: dTMP => dTDP. ATP + dTMP <=> ADP + dTDP (R02094, EC 2.7.4.9). Catalysed by dTMP kinase: tmk (Cspa_c01510).
Step 6: dTDP <=> dTTP. ATP + dTDP <=> ADP + dTTP (R02093, EC 2.7.4.6). Catalysed by nucleoside-diphosphate kinase: ndk.

## Reaction sequence 3
Step 1: UMP <=> UDP. ATP + UMP <=> ADP + UDP (R00158, EC 2.7.4.22). Catalysed by uridylate kinase: pyrH (Cspa_c13280).
Step 2: UDP <=> UTP. ATP + UDP <=> ADP + UTP (R00156, EC 2.7.4.6). Catalysed by nucleoside-diphosphate kinase: ndk.
Step 3: UTP => CTP. ATP + UTP + Ammonia <=> ADP + Orthophosphate + CTP (R00571, EC 6.3.4.2). Catalysed by CTP synthase: pyrG (Cspa_c06050). Alternatively: ATP + UTP + L-Glutamine + H2O <=> ADP + Orthophosphate + CTP + L-Glutamate (R00573, EC 6.3.4.2). Catalysed by CTP synthase: pyrG.
Step 4: CTP <=> CDP. ATP + CDP <=> ADP + CTP (R00570, EC 2.7.4.6). Catalysed by nucleoside-diphosphate kinase: ndk.

## Reaction sequence 4
Step 1: ADP => dADP. dADP + Thioredoxin disulfide + H2O <=> Thioredoxin + ADP (R02017, EC 1.17.4.1). Catalysed by ribonucleoside-diphosphate reductase alpha chain: nrdA; ribonucleoside-diphosphate reductase beta chain: nrdB.
Step 2: dADP => dATP. ATP + dADP <=> ADP + dATP (R01137, EC 2.7.4.6). Catalysed by nucleoside-diphosphate kinase: ndk.
Step 3: New starting compound: GDP => dGDP. dGDP + Thioredoxin disulfide + H2O <=> GDP + Thioredoxin (R02019, EC 1.17.4.1). Catalysed by ribonucleoside-diphosphate reductase alpha chain: nrdA; ribonucleoside-diphosphate reductase beta chain: nrdB.
Step 4: dGDP => dGTP. ATP + dGDP <=> ADP + dGTP (R01857, EC 2.7.4.6). Catalysed by nucleoside-diphosphate kinase: ndk.
Step 5: New starting compound: CDP => dCDP. dCDP + Thioredoxin disulfide + H2O <=> Thioredoxin + CDP (R02024, EC 1.17.4.1). Catalysed by ribonucleoside-diphosphate reductase alpha chain: nrdA; ribonucleoside-diphosphate reductase beta chain: nrdB.
Step 6: dCDP <=> dCTP. ATP + dCDP <=> ADP + dCTP (R02326, EC 2.7.4.6). Catalysed by nucleoside-diphosphate kinase: ndk.
Step 7: New starting compound: UDP => dUDP. Reaction R02018 (nrdA, nrdB), as in step 1 of reaction sequence 2.
Step 8: dUDP <=> dUTP. Reaction R02331 (ndk), as in step 2 of reaction sequence 2.

## Reaction sequence 5
Step 1: Uracil <=> 5,6-Dihydrouracil. 5,6-Dihydrouracil + NAD+ <=> Uracil + NADH + H+ (R00977, EC 1.3.1.1). Catalysed by dihydropyrimidine dehydrogenase (NAD+) subunit PreA: preA (Cspa_c41330).
Step 2: 5,6-Dihydrouracil <=> 3-Ureidopropionate. 5,6-Dihydrouracil + H2O <=> 3-Ureidopropionate (R02269, EC 3.5.2.2). Catalysed by dihydropyrimidinase: Cspa_c41340.
Step 3: 3-Ureidopropionate => beta-Alanine. 3-Ureidopropionate + H2O <=> beta-Alanine + CO2 + Ammonia (R00905, EC 3.5.1.6). Catalysed by beta-ureidopropionase / N-carbamoyl-L-amino-acid hydrolase: Cspa_c41320.
Step 4: New starting compound: Thymine <=> (R)-5,6-Dihydrothymine. (R)-5,6-Dihydrothymine + NAD+ <=> Thymine + NADH + H+ (R11026, EC 1.3.1.1). Catalysed by dihydropyrimidine dehydrogenase (NAD+) subunit PreA: preA.
Step 5: (R)-5,6-Dihydrothymine <=> (R)-3-Ureidoisobutyrate. (R)-5,6-Dihydrothymine + H2O <=> (R)-3-Ureidoisobutyrate (R03055, EC 3.5.2.2). Catalysed by dihydropyrimidinase: Cspa_c41340.
Step 6: (R)-3-Ureidoisobutyrate => (R)-3-Amino-2-methylpropanoate. (R)-3-Ureidoisobutyrate + H2O <=> (R)-3-Amino-2-methylpropanoate + CO2 + Ammonia (R04666, EC 3.5.1.6). Catalysed by beta-ureidopropionase / N-carbamoyl-L-amino-acid hydrolase: Cspa_c41320.

## Further reactions
Uracil => UMP. UMP + Diphosphate <=> Uracil + 5-Phospho-alpha-D-ribose 1-diphosphate (R00966, EC 2.4.2.9). Catalysed by uracil phosphoribosyltransferase: upp (Cspa_c06150); pyrimidine operon attenuation protein / uracil phosphoribosyltransferase: Cspa_c26420.
Uridine => UMP. ATP + Uridine <=> ADP + UMP (R00964, EC 2.7.1.48). Catalysed by uridine kinase: Cspa_c08040, udk (Cspa_c26010).
Uridine => UMP. UTP + Uridine <=> UDP + UMP (R00967). Catalysed by uridine kinase: Cspa_c08040, udk.
Uridine => UMP. GTP + Uridine <=> GDP + UMP (R00968, EC 2.7.1.48). Catalysed by uridine kinase: Cspa_c08040, udk.
Uridine => UMP. ITP + Uridine <=> IDP + UMP (R00970). Catalysed by uridine kinase: Cspa_c08040, udk.
Uridine <=> Uracil. Uridine + Orthophosphate <=> Uracil + alpha-D-Ribose 1-phosphate (R01876, EC 2.4.2.2, 2.4.2.3). Catalysed by uridine phosphorylase: udp (Cspa_c46830); purine/pyrimidine-nucleoside phosphorylase: Cspa_c35110.
Uridine => UMP. dGTP + Uridine <=> dGDP + UMP (R01880). Catalysed by uridine kinase: Cspa_c08040, udk.
Uridine => UMP. dTTP + Uridine <=> dTDP + UMP (R02097). Catalysed by uridine kinase: Cspa_c08040, udk.
Uridine => UMP. dCTP + Uridine <=> dCDP + UMP (R02327). Catalysed by uridine kinase: Cspa_c08040, udk.
Uridine => UMP. dUTP + Uridine <=> dUDP + UMP (R02332). Catalysed by uridine kinase: Cspa_c08040, udk.
dUMP => dUDP. ATP + dUMP <=> ADP + dUDP (R02098, EC 2.7.4.9). Catalysed by dTMP kinase: tmk.
Deoxyuridine => dUMP. ATP + Deoxyuridine <=> ADP + dUMP (R02099, EC 2.7.1.21). Catalysed by thymidine kinase: tdk (Cspa_c06090).
Deoxyuridine <=> Uracil. Deoxyuridine + Orthophosphate <=> Uracil + 2-Deoxy-D-ribose 1-phosphate (R02484, EC 2.4.2.3). Catalysed by uridine phosphorylase: udp.
Thymidine => dTMP. ATP + Thymidine <=> ADP + dTMP (R01567, EC 2.7.1.21). Catalysed by thymidine kinase: tdk.
Thymidine <=> Thymine + 2-Deoxy-D-ribose 1-phosphate. Thymidine + Orthophosphate <=> Thymine + 2-Deoxy-D-ribose 1-phosphate (R01570, EC 2.4.2.2). Catalysed by purine/pyrimidine-nucleoside phosphorylase: Cspa_c35110.
dTTP => dTMP. dTTP + H2O <=> dTMP + Diphosphate (R11323, EC 3.6.1.-). Catalysed by nucleoside triphosphate pyrophosphatase: Cspa_c52400.
UTP => UMP. UTP + H2O <=> UMP + Diphosphate (R00662, EC 3.6.1.-). Catalysed by nucleoside triphosphate pyrophosphatase: Cspa_c52400.
UTP => dUTP. UTP + Formate <=> dUTP + CO2 + H2O (R11635, EC 1.1.98.6). Catalysed by ribonucleoside-triphosphate reductase (formate): nrdD (Cspa_c00790).
CTP => CMP. CTP + H2O <=> CMP + Diphosphate (R00515, EC 3.6.1.-). Catalysed by nucleoside triphosphate pyrophosphatase: Cspa_c52400.
Cytosine <=> Cytidine. Cytidine + Orthophosphate <=> Cytosine + alpha-D-Ribose 1-phosphate (R02296, EC 2.4.2.2). Catalysed by purine/pyrimidine-nucleoside phosphorylase: Cspa_c35110.
Cytidine => CMP. ATP + Cytidine <=> ADP + CMP (R00513, EC 2.7.1.48). Catalysed by uridine kinase: Cspa_c08040, udk.
Cytidine => CMP. UTP + Cytidine <=> UDP + CMP (R00516). Catalysed by uridine kinase: Cspa_c08040, udk.
CMP <=> CDP. ATP + CMP <=> ADP + CDP (R00512, EC 2.7.4.25). Catalysed by CMP/dCMP kinase: cmk (Cspa_c32980).
dCMP => dUMP. dCMP + H2O <=> dUMP + Ammonia (R01663, EC 3.5.4.12). Catalysed by dCMP deaminase: dctD (Cspa_c06160).
dCMP <=> dCDP. ATP + dCMP <=> ADP + dCDP (R01665, EC 2.7.4.25). Catalysed by CMP/dCMP kinase: cmk.
2'-Deoxy-5-hydroxymethylcytidine-5'-diphosphate => 2'-Deoxy-5-hydroxymethylcytidine-5'-triphosphate. 2'-Deoxy-5-hydroxymethylcytidine-5'-diphosphate + ATP <=> 2'-Deoxy-5-hydroxymethylcytidine-5'-triphosphate + ADP (R00139, EC 2.7.4.6). Catalysed by nucleoside-diphosphate kinase: ndk.
Deoxycytidine => Deoxyuridine. Deoxycytidine + H2O <=> Deoxyuridine + Ammonia (R02485, EC 3.5.4.5). Catalysed by cytidine deaminase: cdd1 (Cspa_c16500), cdd2 (Cspa_c46820).
dCTP => dUTP. dCTP + H2O <=> dUTP + Ammonia (R02325, EC 3.5.4.13). Catalysed by dCTP deaminase: dcd (Cspa_c16660).
Cytidine => CMP. GTP + Cytidine <=> GDP + CMP (R00517, EC 2.7.1.48). Catalysed by uridine kinase: Cspa_c08040, udk.
Cytidine => CMP. dATP + Cytidine <=> dADP + CMP (R01548). Catalysed by uridine kinase: Cspa_c08040, udk.
Cytidine => Uridine. Cytidine + H2O <=> Uridine + Ammonia (R01878, EC 3.5.4.5). Catalysed by cytidine deaminase: cdd1, cdd2.
Cytidine => CMP. dGTP + Cytidine <=> dGDP + CMP (R02091). Catalysed by uridine kinase: Cspa_c08040, udk.
Cytidine => CMP. dCTP + Cytidine <=> dCDP + CMP (R02371). Catalysed by uridine kinase: Cspa_c08040, udk.
Cytidine => CMP. dUTP + Cytidine <=> dUDP + CMP (R02372). Catalysed by uridine kinase: Cspa_c08040, udk.
CTP => dCTP. CTP + Formate <=> dCTP + CO2 + H2O (R11636, EC 1.1.98.6). Catalysed by ribonucleoside-triphosphate reductase (formate): nrdD.

This pathway is Pyrimidine metabolism - Clostridium saccharoperbutylacetonicum.
KEGG pathway csr00240
Class: Metabolism > Nucleotide metabolism

## Modules complete in this genome
De novo pyrimidine biosynthesis, glutamine (+ PRPP) => UMP (M00051)
Pyrimidine ribonucleotide biosynthesis, UMP => UDP/UTP,CDP/CTP (M00052)
Deoxyribonucleotide biosynthesis, ADP/GDP/CDP/UDP => dATP/dGTP/dCTP/dUTP (M00053)
Pyrimidine deoxyribonucleotide biosynthesis, UDP => dTTP (M00938)
